One subsystem of EMBL GEMs Sulfurimonas gotlandica GD1, a genome-scale metabolic model of Sulfurimonas gotlandica GD1: 6 reactions and 4 genes.
The model file names no subsystems; reactions are grouped by the subsystem or pathway that their identifiers have in BiGG, VMH, KEGG or MetaCyc, so a group may be only a fragment of its pathway.

reaction | equation | compartment | EC | gene rule | PMID
Lysine oxygenase | L-Lysine + O2 → CO2 + H+ + H2O + 5-Aminopentanamide | cytosol | 1.13.12.2 | - | -
APENTAMAH | H2O + 5-Aminopentanamide → 5-Aminopentanoate + Ammonia | cytosol | 3.5.1.30 | WP_081444032.1 | -
5-aminopentanoate:2-oxoglutarate aminotransferase | 2-Oxoglutarate + 5-Aminopentanoate ⇌ L-Glutamate + 5-Oxopentanoate | cytosol | 2.6.1.48 | - | -
Glutarate-semialdehyde:NAD+ oxidoreductase | H2O + NAD+ + 5-Oxopentanoate → 2 H+ + NADH + Glutarate | cytosol | 1.2.1.20 | WP_008335656.1 or WP_008339977.1 | -
Glutaryl-CoA synthetase | ATP + CoA + Glutarate → ADP + Phosphate + Glutaryl-CoA | cytosol | 6.2.1.6 | WP_008337356.1 | -
Glutaryl-CoA dehydrogenase (citosol) | FAD + H+ + Glutaryl-CoA → Crotonoyl-CoA + CO2 + FADH2 | cytosol | 1.3.99.7 | - | -

Genes: WP_081444032.1, WP_008337356.1, WP_008335656.1, WP_008339977.1

Subsystem: Lysine metabolism